# Sulfur metabolism - Cellulomonas fimi
KEGG pathway cfi00920
Organism: Cellulomonas fimi (Prokaryotes > Bacteria > Actinomycetota > Cellulomonas)
Derived from the reference map by orthology, which does not show that the pathway is active here.
Class: Metabolism > Energy metabolism

Sulfur is an essential element for life and the metabolism of organic sulfur compounds plays an important role in the global sulfur cycle. Sulfur occurs in various oxidation states ranging from +6 in sulfate to -2 in sulfide (H2S). Sulfate reduction can occur in both an energy consuming assimilatory pathway and an energy producing dissimilatory pathway. The assimilatory pathway, which is found in a wide range of organisms, produces reduced sulfur compounds for the biosynthesis of S-containing amino acids and does not lead to direct excretion of sulfide. In the dissimilatory pathway, which is restricted to obligatory anaerobic bacterial and archaeal lineages, sulfate (or sulfur) is the terminal electron acceptor of the respiratory chain producing large quantities of inorganic sulfide. Both pathways start from the activation of sulfate by reaction with ATP to form adenylyl sulfate (APS). In the assimilatory pathway APS is converted to 3'-phosphoadenylyl sulfate (PAPS) and then reduced to sulfite, and sulfite is further reduced to sulfide by the assimilatory sulfite reductase. In the dissimilatory pathway APS is directly reduced to sulfite, and sulfite is further reduced to sulfide by the dissimilatory sulfite reductase. The capacity for oxidation of sulfur is quite widespread among bacteria and archaea, comprising phototrophs and chemolithoautotrophs. The SOX (sulfur-oxidation) system is a well-known sulfur oxidation pathway and is found in both photosynthetic and non-photosynthetic sulfur-oxidizing bacteria. Green sulfur bacteria and purple sulfur bacteria carry out anoxygenic photosynthesis with reduced sulfur compounds such as sulfide and elemental sulfur, as well as thiosulfate (in some species with the SOX system), as the electron donor for photoautotrophic growth. In some chemolithoautotrophic sulfur oxidizers (such as Thiobacillus denitrificans), it has been suggested that dissimilatory sulfur reduction enzymes operate in the reverse direction, forming a sulfur oxidation pathway from sulfite to APS and then to sulfate.

## Cysteine biosynthesis, serine => cysteine (module M00021, complete in this genome)
Step 1: L-Serine => O-Acetyl-L-serine. L-Serine + Acetyl-CoA <=> O-Acetyl-L-serine + CoA (R00586, EC 2.3.1.30). Catalysed by serine O-acetyltransferase: Celf_1418.
Step 2: O-Acetyl-L-serine + Hydrogen sulfide => L-Cysteine. O-Acetyl-L-serine + Hydrogen sulfide <=> L-Cysteine + Acetate (R00897, EC 2.5.1.47). Catalysed by cysteine synthase: Celf_1419.

## Assimilatory sulfate reduction, sulfate => H2S (module M00176, partly present)
Step 1: Sulfate <=> Adenylyl sulfate. ATP + Sulfate <=> Diphosphate + Adenylyl sulfate (R00529, EC 2.7.7.4). Catalysed by sulfate adenylyltransferase subunit 1: Celf_2117; sulfate adenylyltransferase subunit 2: Celf_2116.
Step 2: Adenylyl sulfate => 3'-Phosphoadenylyl sulfate. Reaction R00509. No gene is listed for this step.
Step 3: 3'-Phosphoadenylyl sulfate => Sulfite. Thioredoxin + 3'-Phosphoadenylyl sulfate <=> Thioredoxin disulfide + Sulfite + Adenosine 3',5'-bisphosphate (R02021, EC 1.8.4.8). Catalysed by phosphoadenosine phosphosulfate reductase: Celf_2115.
Step 4: Sulfite <=> Hydrogen sulfide. Hydrogen sulfide + 3 NADP+ + 3 H2O <=> Sulfite + 3 NADPH + 3 H+ (R00858, EC 1.8.1.2). Catalysed by sulfite reductase (NADPH) flavoprotein alpha-component: Celf_1258. Alternatively: Hydrogen sulfide + 6 Oxidized ferredoxin + 3 H2O <=> Sulfite + 6 Reduced ferredoxin + 6 H+ (R00859, EC 1.8.7.1). Catalysed by sulfite reductase (ferredoxin): Celf_2114.

## Further reactions
- O-Succinyl-L-homoserine + Hydrogen sulfide => Succinate + L-Homocysteine. O-Succinyl-L-homoserine + Hydrogen sulfide <=> L-Homocysteine + Succinate (R01288, EC 2.5.1.48, 2.5.1.-). Catalysed by cystathionine gamma-synthase: Celf_2452, Celf_2951; O-succinylhomoserine sulfhydrylase: Celf_3205.
- Hydrogen sulfide => Polysulfide. n Hydrogen sulfide + n Quinone <=> Polysulfide + n Hydroquinone (R10152, EC 1.8.5.4). Catalysed by sulfide:quinone oxidoreductase: Celf_3763.
- Thiosulfate => Sulfite. Thiosulfate + Cyanide ion <=> Sulfite + Thiocyanate (R01931, EC 2.8.1.1). Catalysed by thiosulfate/3-mercaptopyruvate sulfurtransferase: Celf_1057.
- L-Homoserine => O-Succinyl-L-homoserine. Succinyl-CoA + L-Homoserine <=> CoA + O-Succinyl-L-homoserine (R01777, EC 2.3.1.46). Catalysed by homoserine O-acetyltransferase/O-succinyltransferase: Celf_0551.
- Alkanesulfonate => Sulfite. Alkanesulfonate + Reduced FMN + Oxygen <=> Aldehyde + FMN + Sulfite + H2O (R07210, EC 1.14.14.5). Catalysed by FMN reductase: Celf_0819, Celf_3462; alkanesulfonate monooxygenase: Celf_1197.
- Methanesulfonic acid => Sulfite. Methanesulfonic acid + Reduced FMN + Oxygen <=> FMN + Sulfite + H2O + Formaldehyde (R10206, EC 1.14.14.34, 1.14.14.5). Catalysed by FMN reductase: Celf_0819, Celf_3462; alkanesulfonate monooxygenase: Celf_1197.

## Other genes on the map
- Celf_1435: extracellular solute-binding protein family 3 [K15553]
- Celf_3338: hypothetical protein [K15553]
- Celf_1436: binding-protein-dependent transport systems inner membrane component [K15554]
- Celf_3339: binding-protein-dependent transport systems inner membrane component [K15554]
- Celf_1434: ABC transporter related protein [K15555; EC 7.6.2.14]
- Celf_3340: ABC transporter related protein [K15555; EC 7.6.2.14]

## Compounds on the reference map, across all species
Acetate; 3'-Phosphoadenylyl sulfate; Adenosine 3',5'-bisphosphate; Sulfate; L-Serine; Sulfur; Sulfite; L-Cysteine; L-Homocysteine; Adenylyl sulfate; L-Homoserine; Hydrogen sulfide; Thiosulfate; Cystathionine; O-Acetyl-L-serine; O-Acetyl-L-homoserine; O-Succinyl-L-homoserine; Trithionate

## Modules complete in this genome
- Cysteine biosynthesis, serine => cysteine (M00021)
